A KEGG organism pathway
Organism: Rattus norvegicus (rat) (Eukaryotes > Animals > Mammals > Rodents)
Genes are placed on KEGG's reference pathway by orthology. The organism may not use every step.

[Interactions and regulation (reference wiring, genes placed by orthology)]
Agt activates Agtr1a/Agtr1b.
Agtr1a/Agtr1b activates Gnaq/Gna11.
Gnaq/Gna11 activates Plcb1 group (Plcb1, Plcb4, Plcb3, Plcb2).
Plcb1 group activates D-myo-Inositol 1,4,5-trisphosphate and Diacylglycerol.
Plcb1 group indirectly inhibits Kcnk3/Kcnk9.
D-myo-Inositol 1,4,5-trisphosphate activates Itpr1/Itpr2/Itpr3.
Diacylglycerol activates Prkca group (Prkca, Prkcb, Prkcg, Prkce).
Prkca group acts indirectly on Prkd2/Prkd3/Prkd1 (phosphorylation).
Prkd2/Prkd3/Prkd1 activates the complex of Atf1 + Creb1 group (Creb1, Atf2, Atf4, Creb3, Creb3l4, Creb3l3, Creb3l1, Creb3l2, Creb5, Atf6b) by phosphorylation.
Calcium cation activates Calm1 group (Calm1, Calm3, Calml3, Calml5, Calm2, Calml4).
Calm1 group activates Camk1g group (Camk1g, Camk1, Camk1d, Camk2g, Camk2b, Camk2d, Camk2a, Camk4).
Camk1g group activates the complex of Atf1 + Creb1 group by phosphorylation.
Nr4a2 induces expression of Star.
Nr4a1 induces expression of Star.
Creb1 group induces expression of Star.
Pomc is linked to Mc2r (relation type not given).
Mc2r activates Gnas.
Gnas activates Adcy1 group (Adcy1, Adcy2, Adcy3, Adcy4, Adcy5, Adcy6, Adcy7, Adcy8, Adcy9).
Adcy1 group activates 3',5'-Cyclic AMP.
3',5'-Cyclic AMP activates Prkaca/Prkacb.
Prkaca/Prkacb activates the complex of Atf1 + Creb1 group by phosphorylation.
Nppa activates Npr1.
Npr1 activates 3',5'-Cyclic GMP.
3',5'-Cyclic GMP activates Pde2a.

[Genes]
Hsd3b5 (24470): NADPH-dependent 3-keto-steroid reductase Hsd3b5 [K00070; EC 1.1.1.145, 5.3.3.1]
Hsd3b2 (29632): 3 beta-hydroxysteroid dehydrogenase/Delta 5-->4-isomerase type 4 [K00070; EC 1.1.1.145, 5.3.3.1]
Hsd3b1 (360348): 3 beta-hydroxysteroid dehydrogenase/Delta 5-->4-isomerase type 1 [K00070; EC 1.1.1.145, 5.3.3.1]
Hsd3b3 (682974): 3 beta-hydroxysteroid dehydrogenase/Delta 5-->4-isomerase type 2 [K00070; EC 1.1.1.145, 5.3.3.1]
Cyp11a1 (29680): cholesterol side-chain cleavage enzyme, mitochondrial precursor [K00498; EC 1.14.15.6]
Cyp21a1 (24298): steroid 21-hydroxylase [K00513; EC 1.14.14.16]
Atp1a1 (24211): sodium/potassium-transporting ATPase subunit alpha-1 precursor [K01539; EC 7.2.2.13]
Atp1a2 (24212): sodium/potassium-transporting ATPase subunit alpha-2 precursor [K01539; EC 7.2.2.13]
Atp1a3 (24213): sodium/potassium-transporting ATPase subunit alpha-3 [K01539; EC 7.2.2.13]
Atp1a4 (29132): sodium/potassium-transporting ATPase subunit alpha-4 [K01539; EC 7.2.2.13]
Atp1b2 (24214): sodium/potassium-transporting ATPase subunit beta-2 [K01540]
Atp1b3 (25390): sodium/potassium-transporting ATPase subunit beta-3 [K01540]
Atp1b1 (25650): sodium/potassium-transporting ATPase subunit beta-1 [K01540]
Atp1b4 (84396): protein ATP1B4 [K01540]
Calm1 (24242): calmodulin-1 [K02183]
Calm3 (24244): calmodulin-3 [K02183]
Calml3 (307100): calmodulin-like protein 3 [K02183]
Calml5 (364774): calmodulin-like protein 5 [K02183]
Calm2 (50663): calmodulin-2 [K02183]
Calml4 (691455): calmodulin-like protein 4 [K02183]
Prkca (24680): protein kinase C alpha type [K02677; EC 2.7.11.13]
Agtr1a (24180): type-1A angiotensin II receptor [K04166]
Agtr1b (81638): type-1B angiotensin II receptor [K04166]
Mc2r (282839): adrenocorticotropic hormone receptor [K04200]
Prkaca (25636): cAMP-dependent protein kinase catalytic subunit alpha [K04345; EC 2.7.11.11]
Prkacb (293508): cAMP-dependent protein kinase catalytic subunit beta [K04345; EC 2.7.11.11]
Atf4 (79255): cyclic AMP-dependent transcription factor ATF-4 [K04374]
Atf2 (81647): cyclic AMP-dependent transcription factor ATF-2 [K04450]
Nr4a1 (79240): nuclear receptor subfamily 4 group A member 1 [K04465]
Camk2g (171140): calcium/calmodulin-dependent protein kinase type II subunit gamma [K04515; EC 2.7.11.17]
Camk2b (24245): calcium/calmodulin-dependent protein kinase type II subunit beta isoform 2 [K04515; EC 2.7.11.17]
Camk2d (24246): calcium/calmodulin-dependent protein kinase type II subunit delta [K04515; EC 2.7.11.17]
Camk2a (25400): calcium/calmodulin-dependent protein kinase type II subunit alpha [K04515; EC 2.7.11.17]
Gnas (24896): SCG6 (secretogranin VI) isoform SCG6 precursor [K04632]
Gnaq (81666): guanine nucleotide-binding protein G(q) subunit alpha [K04634]
Gna11 (81662): guanine nucleotide-binding protein subunit alpha-11 [K04635]
Cacna1c (24239): voltage-dependent L-type calcium channel subunit alpha-1C [K04850]
Cacna1d (29716): voltage-dependent L-type calcium channel subunit alpha-1D [K04851]
Cacna1f (114493): voltage-dependent L-type calcium channel subunit alpha-1F [K04853]
Cacna1g (29717): voltage-dependent T-type calcium channel subunit alpha-1G isoform 1 [K04854]
Cacna1h (114862): voltage-dependent T-type calcium channel subunit alpha-1H [K04855]
Cacna1i (56827): voltage-dependent T-type calcium channel subunit alpha-1I [K04856]
Cacna1s (682930): voltage-dependent L-type calcium channel subunit alpha-1S [K04857]
Kcnk3 (29553): potassium channel subfamily K member 3 [K04914]
Kcnk9 (84429): potassium channel subfamily K member 9 [K04919]
Itpr1 (25262): inositol 1,4,5-trisphosphate receptor type 1 isoform 3 [K04958]
Itpr2 (81678): inositol 1,4,5-trisphosphate receptor type 2 [K04959]
Itpr3 (25679): inositol 1,4,5-trisphosphate receptor type 3 [K04960]
Kcnj5 (29713): G protein-activated inward rectifier potassium channel 4 [K04999]
Pomc (24664): pro-opiomelanocortin precursor [K05228]
Atp2b2 (24215): plasma membrane calcium-transporting ATPase 2 [K05850; EC 7.2.2.10]
Atp2b1 (29598): plasma membrane calcium-transporting ATPase 1 [K05850; EC 7.2.2.10]
Atp2b3 (29599): plasma membrane calcium-transporting ATPase 3 [K05850; EC 7.2.2.10]
Atp2b4 (29600): plasma membrane calcium-transporting ATPase 4 [K05850; EC 7.2.2.10]
Plcb1 (24654): 1-phosphatidylinositol 4,5-bisphosphate phosphodiesterase beta-1 [K05858; EC 3.1.4.11]
Plcb4 (25031): 1-phosphatidylinositol 4,5-bisphosphate phosphodiesterase beta-4 [K05858; EC 3.1.4.11]
Plcb3 (29322): 1-phosphatidylinositol 4,5-bisphosphate phosphodiesterase beta-3 [K05858; EC 3.1.4.11]
Plcb2 (85240): 1-phosphatidylinositol 4,5-bisphosphate phosphodiesterase beta-2 [K05858; EC 3.1.4.11]
Camk4 (25050): calcium/calmodulin-dependent protein kinase type IV [K05869; EC 2.7.11.17]
Creb1 (81646): cyclic AMP-responsive element-binding protein 1 isoform A [K05870]
Prkd2 (292658): serine/threonine-protein kinase D2 [K06070; EC 2.7.11.13]
Prkd3 (313834): serine/threonine-protein kinase D3 [K06070; EC 2.7.11.13]
Prkd1 (85421): serine/threonine-protein kinase D1 [K06070; EC 2.7.11.13]
Lipe (25330): hormone-sensitive lipase [K07188; EC 3.1.1.79]
Adcy1 (305509): adenylate cyclase type 1 [K08041; EC 4.6.1.1]
Adcy2 (81636): adenylate cyclase type 2 [K08042; EC 4.6.1.1]
Adcy3 (64508): adenylate cyclase type 3 [K08043; EC 4.6.1.1]
Adcy4 (54223): adenylate cyclase type 4 [K08044; EC 4.6.1.1]
Adcy5 (64532): adenylate cyclase type 5 [K08045; EC 4.6.1.1]
Adcy6 (25289): adenylate cyclase type 6 isoform 2 [K08046; EC 4.6.1.1]
Adcy7 (84420): adenylate cyclase type 7 [K08047; EC 4.6.1.1]
Adcy8 (29241): adenylate cyclase type 8 [K08048; EC 4.6.1.1]
Adcy9 (302950): adenylate cyclase type 9 [K08049; EC 4.6.1.1]
Nr4a2 (54278): nuclear receptor subfamily 4 group A member 2 [K08558]
Camk1g (171358): calcium/calmodulin-dependent protein kinase type 1G [K08794; EC 2.7.11.17]
Camk1 (171503): calcium/calmodulin-dependent protein kinase type 1 [K08794; EC 2.7.11.17]
Camk1d (307124): calcium/calmodulin-dependent protein kinase type 1D [K08794; EC 2.7.11.17]
Creb5 (500131): cyclic AMP-responsive element-binding protein 5 [K09047]
Creb3 (298400): cyclic AMP-responsive element-binding protein 3 [K09048]
Creb3l4 (310616): cyclic AMP-responsive element-binding protein 3-like protein 4 [K09048]
Creb3l3 (314638): cyclic AMP-responsive element-binding protein 3-like protein 3 [K09048]
Creb3l1 (362165): cyclic AMP-responsive element-binding protein 3-like protein 1 [K09048]
Creb3l2 (362339): cyclic AMP-responsive element-binding protein 3-like protein 2 [K09048]
Atf6b (406169): cyclic AMP-dependent transcription factor ATF-6 beta [K09049]
Atf1 (315305): activating transcription factor 1 [K09053]
Agt (24179): angiotensinogen precursor [K09821]
Npr1 (24603): atrial natriuretic peptide receptor 1 precursor [K12323; EC 4.6.1.2]
Nppa (24602): natriuretic peptides A precursor [K12334]
Ldlr (300438): low-density lipoprotein receptor precursor [K12473]
Daglb (304289): diacylglycerol lipase-beta [K13806; EC 3.1.1.116]
Dagla (309207): diacylglycerol lipase-alpha [K13806; EC 3.1.1.116]
Scarb1 (25073): scavenger receptor class B member 1 [K13885]
Orai1 (304496): calcium release-activated calcium channel protein 1 [K16056]
Star (25557): steroidogenic acute regulatory protein, mitochondrial precursor [K16931]
Prkce (29340): protein kinase C epsilon type [K18050; EC 2.7.11.13]
Pde2a (81743): cGMP-dependent 3',5'-cyclic phosphodiesterase isoform PDE2A2 precursor [K18283; EC 3.1.4.17]
Prkcb (25023): protein kinase C beta type isoform 2 [K19662; EC 2.7.11.13]
Prkcg (24681): protein kinase C gamma type [K19663; EC 2.7.11.13]

This pathway is Aldosterone synthesis and secretion - Rattus norvegicus (rat).
KEGG pathway rno04925
Class: Organismal Systems > Endocrine system

Aldosterone is a steroid hormone synthesized in and secreted from the outer layer of the adrenal cortex, the zona glomerulosa. Aldosterone plays an important role in the regulation of systemic blood pressure through the absorption of sodium and water. Angiotensin II (Ang II), potassium (K+) and adrenocorticotropin (ACTH) are the main extracellular stimuli which regulate aldosterone secretion. These physiological agonists all converge on two major intracellular signaling pathways: calcium (Ca2+) mobilization and an increase in cAMP production. The increase in cytosolic calcium levels activates calcium/calmodulin- dependent protein kinases (CaMK), and the increased cAMP levels stimulate the activity of cAMP-dependent protein kinase, or protein kinase A (PKA). The activated CaMK, and possibly PKA, activates transcription factors (NURR1 and NGF1B, CREB) to induce StAR and CYP11B2 expression, the early and late rate- limiting steps in aldosterone biosynthesis, respectively, thereby stimulating aldosterone secretion.
